Protoheme biosynthesis in Asanoa ferruginea

Class: Porphyrin-containing compound metabolism. Proteins placed by automatic annotation (unreviewed entries).

Member: coproporphyrinogen III oxidase (coproporphyrin-forming) (EC 1.3.3.15). Genes: DFJ67_4077 (A0A3D9ZL17)
  coproporphyrinogen III + 3 O2 = coproporphyrin III + 3 H2O2 [RHEA:43436]
Member: coproporphyrin ferrochelatase (EC 4.99.1.9). Genes: cpfC (DFJ67_7952, A0A3D9ZZ11)
  Fe-coproporphyrin III + 2 H(+) = coproporphyrin III + Fe(2+) [RHEA:49572]
